One subsystem of EMBL GEMs Piscirickettsia salmonis LF 89 ATCC VR 1361, a genome-scale metabolic model of Piscirickettsia salmonis LF 89 ATCC VR 1361: 3 reactions and 3 genes.
The model file names no subsystems; reactions are grouped by the subsystem or pathway that their identifiers have in BiGG, VMH, KEGG or MetaCyc, so a group may be only a fragment of its pathway.

- L-2-Amino-3-oxobutanoate + CoA → Acetyl-CoA + Glycine in the cytosol. Glycine C acetyltransferase  irreversible (EC 2.3.1.37), encoded by WP_087910663.1.
- L-Allo-threonine → Acetaldehyde + Glycine in the cytosol. L-allo-Threonine Aldolase (EC 4.1.2.5), encoded by WP_017376526.1 or WP_017378436.1.
- L-Threonine → Acetaldehyde + Glycine in the cytosol. Threonine aldolase (EC 4.1.2.5), encoded by WP_017376526.1 or WP_017378436.1.

Genes: WP_087910663.1, WP_017376526.1, WP_017378436.1

Subsystem: Glycine, serine, alanine, and threonine metabolism